Nucleotide excision repair - Mytilus californianus (California mussel)
KEGG pathway mcaf03420
Organism: Mytilus californianus (California mussel) (Eukaryotes > Animals > other Protostomes > Mollusks)
The steps and any description are KEGG's general ones. This genome's genes are matched to them by orthology.
Class: Genetic Information Processing > Replication and repair

Genes:
  127714159: E3 ubiquitin-protein ligase RBX1 [K03868; EC 2.3.2.32]
  127738395: cullin-4A-like [K10609]
  127705858: DNA damage-binding protein 1-like [K10610]
  127720648: DNA damage-binding protein 2-like isoform X1 [K10140]
  127709888: UV excision repair protein RAD23 homolog B-like isoform X1 [K10839]
  127724724: DNA excision repair protein ERCC-8-like [K10570]
  127709326: DNA excision repair protein ERCC-6-like [K10841]
  127698256: DNA-directed RNA polymerase II subunit RPB1-like [K03006; EC 2.7.7.6]
  127735304: DNA-directed RNA polymerase II subunit RPB2 isoform X1 [K03010; EC 2.7.7.6]
  127700435: DNA-directed RNA polymerase II subunit RPB3-like [K03011]
  127706841: DNA-directed RNA polymerase II subunit RPB4-like [K03012]
  127734110: DNA-directed RNA polymerases I, II, and III subunit RPABC1 [K03013]
  127724202: DNA-directed RNA polymerases I, II, and III subunit RPABC2-like [K03014]
  127738300: DNA-directed RNA polymerase II subunit RPB7 [K03015]
  127700760: DNA-directed RNA polymerases I, II, and III subunit RPABC3-like [K03016]
  127698203: DNA-directed RNA polymerase II subunit RPB9-like [K03017]
  127712094: DNA-directed RNA polymerase II subunit RPB11-like [K03008]
  127731237: cyclin-dependent kinase 7-like [K02202; EC 2.7.11.22, 2.7.11.23]
  127732644: CDK-activating kinase assembly factor MAT1-like [K10842]
  127729823: cyclin-H-like [K06634]
  127730907: general transcription and DNA repair factor IIH helicase subunit XPB-like [K10843; EC 5.6.2.4]
  127699110: general transcription and DNA repair factor IIH helicase subunit XPD-like isoform X1 [K10844; EC 5.6.2.3]
  127705686: general transcription factor IIH subunit 1-like [K03141]
  127719872: general transcription factor IIH subunit 2-like [K03142]
  127710716: general transcription factor IIH subunit 3-like isoform X1 [K03143]
  127728653: general transcription factor IIH subunit 4-like isoform X1 [K03144]
  127734483: DNA repair protein complementing XP-A cells homolog isoform X1 [K10847]
  127713093: replication protein A 70 kDa DNA-binding subunit-like [K07466]
  127727049: replication protein A 32 kDa subunit-like [K10739]
  127713332: DNA repair endonuclease XPF-like [K10848; EC 3.1.-.-]
  127707637: DNA excision repair protein ERCC-1-like isoform X1 [K10849]
  127706028: DNA polymerase delta catalytic subunit-like [K02327; EC 2.7.7.7]
  127709248: DNA polymerase delta subunit 2-like [K02328]
  127710877: DNA polymerase delta subunit 4-like [K03505]
  127700636: DNA polymerase epsilon catalytic subunit A-like [K02324; EC 2.7.7.7]
  127738786: DNA polymerase epsilon subunit 2-like [K02325; EC 2.7.7.7]
  127729761: DNA polymerase epsilon subunit 3-like [K02326; EC 2.7.7.7]
  127739359: DNA polymerase epsilon subunit 4-like [K03506; EC 2.7.7.7]
  127708579: proliferating cell nuclear antigen-like [K04802]
  127712229: replication factor C subunit 2-like [K10755]
  127737944: replication factor C subunit 4-like [K10755]
  127712088: replication factor C subunit 5-like isoform X1 [K10756]
  127714146: replication factor C subunit 3-like [K10756]
  127709657: DNA ligase 1-like [K10747; EC 6.5.1.1, 6.5.1.6, 6.5.1.7]
